EIF5A hypusination in Pluvianellus socialis

Class: Protein modification. Proteins placed by automatic annotation (unreviewed entries).

Member: deoxyhypusine monooxygenase (EC 1.14.99.29). Genes: Dohh (PLUSOC_R08477, A0A7L3DUD9)
  [eIF5A protein]-deoxyhypusine + AH2 + O2 = [eIF5A protein]-hypusine + A + H2O [RHEA:14101]
